Pyridoxine 5'-phosphate biosynthesis in Bartonella clarridgeiae 73

Class: Cofactor biosynthesis. Proteins placed by automatic annotation (unreviewed entries).

Sub-pathway: pyridoxine 5'-phosphate from D-erythrose 4-phosphate
Step 4 of 5: 4-hydroxythreonine-4-phosphate dehydrogenase (EC 1.1.1.262). Genes: pdxA (BARCL_0556, E6YH99)
  4-(phosphooxy)-L-threonine + NAD(+) = 3-amino-2-oxopropyl phosphate + CO2 + NADH [RHEA:32275]
Step 5 of 5: pyridoxine 5'-phosphate synthase (EC 2.6.99.2). Genes: pdxJ (BARCL_0963, E6YIF6)
  3-amino-2-oxopropyl phosphate + 1-deoxy-D-xylulose 5-phosphate = pyridoxine 5'-phosphate + phosphate + 2 H2O + H(+) [RHEA:15265]
